EMBL GEMs Kribbella catacumbae DSM 19601: Lysine biosynthesis
Organism: Kribbella catacumbae DSM 19601
3 reactions and 2 genes.
The model file names no subsystems; reactions are grouped by the subsystem or pathway that their identifiers have in BiGG, VMH, KEGG or MetaCyc, so a group may be only a fragment of its pathway.

1. L-2,3,4,5-tetrahydrodipicolinate N2-acetyltransferase, EC 2.3.1.89
   Acetyl-CoA + H2O + 2,3,4,5-Tetrahydrodipicolinate => CoA + N-Acetyl-L-2-amino-6-oxopimelate  (cytosol)
   Genes: WP_020391076.1

2. E N-acetyl-L,L-diaminopimelate aminotransferase, EC 2.6.1.-
   L-Glutamate + N-Acetyl-L-2-amino-6-oxopimelate <=> 2-Oxoglutarate + N6-Acetyl-LL-2,6-diaminoheptanedioate  (cytosol)
   Genes: WP_083933196.1

3. N-acetyl-L,L-diaminopimelate deacetylase, EC 3.5.1.47
   H2O + N6-Acetyl-LL-2,6-diaminoheptanedioate <=> LL-2,6-Diaminoheptanedioate + Acetate  (cytosol)